Organism: Cyanidioschyzon merolae
Source: MapMan bin assignment (Mercator4 X4, Ensembl Plants 39)

Subgroup 1 (1):
CYME_CME095C

MapMan bin: Photosynthesis > CAM/C4 photosynthesis > phosphoenolpyruvate (PEP) carboxylase activity
Identifier: 1.4.1
Parent bin: Photosynthesis > CAM/C4 photosynthesis
Child terms with annotated genes: Photosynthesis > CAM/C4 photosynthesis > phosphoenolpyruvate (PEP) carboxylase activity > PEP carboxylase (1)
